Organism: Actinidia chinensis
Source: MapMan bin assignment (PLAZA 5.0)

Genes assigned to this bin (1):
- Actinidia06714

MapMan bin: Chromatin organisation > organelle machinery > plastid nucleoid-associated activities > DNA-binding factor (PEND)
Identifier: 12.6.2.1
Parent bin: Chromatin organisation > organelle machinery > plastid nucleoid-associated activities
